MapMan bin: RNA processing > mRNA silencing > miRNA pathway > pri-miRNA recruitment factor (STV1)
Species: Oryza alta
Database: MapMan bin assignment (PLAZA 5.0)
Identifier: 16.9.2.3
Parent bin: RNA processing > mRNA silencing > miRNA pathway

Genes assigned to this bin (6):
GWHGAZTO035466 GWHGAZTO057983 GWHGAZTO090319 GWHGAZTO005655 GWHGAZTO084380 GWHGAZTO042655
